A KEGG organism pathway
Organism: Brevundimonas vancanneytii (Prokaryotes > Bacteria > Alphaproteobacteria > Brevundimonas)
Derived from the reference map by orthology, which does not show that the pathway is active here.

## Reaction sequence 1
Step 1: L-Leucine <=> 4-Methyl-2-oxopentanoate. L-Leucine + 2-Oxoglutarate <=> 4-Methyl-2-oxopentanoate + L-Glutamate (R01090, EC 2.6.1.42). Catalysed by branched-chain amino acid aminotransferase: ilvE_1 (NCTC9239_02409), ilvE_2 (NCTC9239_03074).
Step 2: 4-Methyl-2-oxopentanoate + Enzyme N6-(lipoyl)lysine => [Dihydrolipoyllysine-residue (2-methylpropanoyl)transferase] S-(3-methylbutanoyl)dihydrolipoyllysine. 4-Methyl-2-oxopentanoate + Thiamin diphosphate <=> 3-Methyl-1-hydroxybutyl-ThPP + CO2 (R07601, EC 1.2.4.4). Catalysed by 2-oxoisovalerate dehydrogenase E1 component subunit alpha: bkdA1 (NCTC9239_00232); 2-oxoisovalerate dehydrogenase E1 component subunit beta: bkdA2 (NCTC9239_00231). Then: 3-Methyl-1-hydroxybutyl-ThPP + Enzyme N6-(lipoyl)lysine <=> [Dihydrolipoyllysine-residue (2-methylpropanoyl)transferase] S-(3-methylbutanoyl)dihydrolipoyllysine + Thiamin diphosphate (R07602, EC 1.2.4.4). Catalysed by 2-oxoisovalerate dehydrogenase E1 component subunit alpha: bkdA1; 2-oxoisovalerate dehydrogenase E1 component subunit beta: bkdA2.
Step 3: [Dihydrolipoyllysine-residue (2-methylpropanoyl)transferase] S-(3-methylbutanoyl)dihydrolipoyllysine => 3-Methylbutanoyl-CoA + Enzyme N6-(dihydrolipoyl)lysine. 3-Methylbutanoyl-CoA + Enzyme N6-(dihydrolipoyl)lysine <=> CoA + [Dihydrolipoyllysine-residue (2-methylpropanoyl)transferase] S-(3-methylbutanoyl)dihydrolipoyllysine (R04097, EC 2.3.1.168). Catalysed by 2-oxoisovalerate dehydrogenase E2 component (dihydrolipoyl transacylase): bkdB (NCTC9239_00230).
Step 4: Enzyme N6-(dihydrolipoyl)lysine => Enzyme N6-(lipoyl)lysine. Enzyme N6-(dihydrolipoyl)lysine + NAD+ <=> Enzyme N6-(lipoyl)lysine + NADH + H+ (R07618, EC 1.8.1.4). Catalysed by dihydrolipoyl dehydrogenase: lpd3_1 (NCTC9239_00145), lpdV (NCTC9239_00229), lpd3_2 (NCTC9239_01601).
Step 5: From the product of step 3: 3-Methylbutanoyl-CoA => 3-Methylcrotonyl-CoA. 3-Methylbutanoyl-CoA + FAD <=> 3-Methylcrotonyl-CoA + FADH2 (R04095, EC 1.3.8.4, 1.3.8.7). Catalysed by acyl-CoA dehydrogenase: bbsG_2 (NCTC9239_01295), NCTC9239_02337; isovaleryl-CoA dehydrogenase: NCTC9239_02174.
Step 6: 3-Methylcrotonyl-CoA => 3-Methylglutaconyl-CoA. ATP + 3-Methylcrotonyl-CoA + HCO3- <=> ADP + Orthophosphate + 3-Methylglutaconyl-CoA (R04138, EC 6.4.1.4). Catalysed by 3-methylcrotonyl-CoA carboxylase alpha subunit: accA1_2 (NCTC9239_02136); 3-methylcrotonyl-CoA carboxylase beta subunit: NCTC9239_02139.
Step 7: 3-Methylglutaconyl-CoA <=> (S)-3-Hydroxy-3-methylglutaryl-CoA. (S)-3-Hydroxy-3-methylglutaryl-CoA <=> 3-Methylglutaconyl-CoA + H2O (R02085, EC 4.2.1.18). Catalysed by methylglutaconyl-CoA hydratase: menB_2 (NCTC9239_02137).
Step 8: (S)-3-Hydroxy-3-methylglutaryl-CoA => Acetoacetate. (S)-3-Hydroxy-3-methylglutaryl-CoA <=> Acetyl-CoA + Acetoacetate (R01360, EC 4.1.3.4). Catalysed by hydroxymethylglutaryl-CoA lyase: yngG (NCTC9239_02835).

## Reaction sequence 2
Step 1: Propanoyl-CoA => (S)-Methylmalonyl-CoA. ATP + Propanoyl-CoA + HCO3- <=> ADP + Orthophosphate + (S)-Methylmalonyl-CoA (R01859, EC 6.4.1.3). Catalysed by propionyl-CoA carboxylase alpha subunit: accA1_1 (NCTC9239_00980); propionyl-CoA carboxylase beta subunit: accD5 (NCTC9239_00979).
Step 2: (S)-Methylmalonyl-CoA <=> (R)-Methylmalonyl-CoA. (R)-Methylmalonyl-CoA <=> (S)-Methylmalonyl-CoA (R02765, EC 5.1.99.1). Catalysed by methylmalonyl-CoA/ethylmalonyl-CoA epimerase: NCTC9239_00983.
Step 3: (R)-Methylmalonyl-CoA <=> Succinyl-CoA (R00833, EC 5.4.99.2). Catalysed by methylmalonyl-CoA mutase: mutA (NCTC9239_00981), mutB (NCTC9239_00982).

## Further reactions
  L-Leucine <=> 4-Methyl-2-oxopentanoate. L-Leucine + H2O + NAD+ <=> 4-Methyl-2-oxopentanoate + Ammonia + NADH + H+ (R01088, EC 1.4.1.9). Catalysed by leucine dehydrogenase: ldh (NCTC9239_02401).
  3-Methyl-2-oxobutanoic acid + Thiamin diphosphate => 2-Methyl-1-hydroxypropyl-ThPP. 3-Methyl-2-oxobutanoic acid + Thiamin diphosphate <=> 2-Methyl-1-hydroxypropyl-ThPP + CO2 (R07599, EC 1.2.4.4). Catalysed by 2-oxoisovalerate dehydrogenase E1 component subunit alpha: bkdA1; 2-oxoisovalerate dehydrogenase E1 component subunit beta: bkdA2.
  2-Methyl-1-hydroxypropyl-ThPP + Enzyme N6-(lipoyl)lysine <=> [Dihydrolipoyllysine-residue (2-methylpropanoyl)transferase] S-(2-methylpropanoyl)dihydrolipoyllysine + Thiamin diphosphate (R07600, EC 1.2.4.4). Catalysed by 2-oxoisovalerate dehydrogenase E1 component subunit alpha: bkdA1; 2-oxoisovalerate dehydrogenase E1 component subunit beta: bkdA2.
  (S)-3-Methyl-2-oxopentanoic acid + Thiamin diphosphate => 2-Methyl-1-hydroxybutyl-ThPP. (S)-3-Methyl-2-oxopentanoic acid + Thiamin diphosphate <=> 2-Methyl-1-hydroxybutyl-ThPP + CO2 (R07603, EC 1.2.4.4). Catalysed by 2-oxoisovalerate dehydrogenase E1 component subunit alpha: bkdA1; 2-oxoisovalerate dehydrogenase E1 component subunit beta: bkdA2.
  Enzyme N6-(lipoyl)lysine + 2-Methyl-1-hydroxybutyl-ThPP => [Dihydrolipoyllysine-residue (2-methylpropanoyl)transferase] S-(2-methylbutanoyl)dihydrolipoyllysine + Thiamin diphosphate. 2-Methyl-1-hydroxybutyl-ThPP + Enzyme N6-(lipoyl)lysine <=> [Dihydrolipoyllysine-residue (2-methylpropanoyl)transferase] S-(2-methylbutanoyl)dihydrolipoyllysine + Thiamin diphosphate (R07604, EC 1.2.4.4). Catalysed by 2-oxoisovalerate dehydrogenase E1 component subunit alpha: bkdA1; 2-oxoisovalerate dehydrogenase E1 component subunit beta: bkdA2.
  [Dihydrolipoyllysine-residue (2-methylpropanoyl)transferase] S-(2-methylbutanoyl)dihydrolipoyllysine => (S)-2-Methylbutanoyl-CoA + Enzyme N6-(dihydrolipoyl)lysine. (S)-2-Methylbutanoyl-CoA + Enzyme N6-(dihydrolipoyl)lysine <=> CoA + [Dihydrolipoyllysine-residue (2-methylpropanoyl)transferase] S-(2-methylbutanoyl)dihydrolipoyllysine (R03174, EC 2.3.1.168). Catalysed by 2-oxoisovalerate dehydrogenase E2 component (dihydrolipoyl transacylase): bkdB.
  (S)-2-Methylbutanoyl-CoA => 2-Methylbut-2-enoyl-CoA. (S)-2-Methylbutanoyl-CoA + Acceptor <=> 2-Methylbut-2-enoyl-CoA + Reduced acceptor (R03172, EC 1.3.8.1, 1.3.8.7). Catalysed by butyryl-CoA dehydrogenase: NCTC9239_02345; acyl-CoA dehydrogenase: bbsG_2, NCTC9239_02337.
  2-Methylbut-2-enoyl-CoA => (2S,3S)-3-Hydroxy-2-methylbutanoyl-CoA. (2S,3S)-3-Hydroxy-2-methylbutanoyl-CoA <=> 2-Methylbut-2-enoyl-CoA + H2O (R04204, EC 4.2.1.17). Catalysed by 3-hydroxyacyl-CoA dehydrogenase / enoyl-CoA hydratase / 3-hydroxybutyryl-CoA epimerase: fadJ (NCTC9239_00071).
  (2S,3S)-3-Hydroxy-2-methylbutanoyl-CoA <=> 2-Methylacetoacetyl-CoA. (2S,3S)-3-Hydroxy-2-methylbutanoyl-CoA + NAD+ <=> 2-Methylacetoacetyl-CoA + NADH + H+ (R04203, EC 1.1.1.35). Catalysed by 3-hydroxyacyl-CoA dehydrogenase / enoyl-CoA hydratase / 3-hydroxybutyryl-CoA epimerase: fadJ.
  2-Methylacetoacetyl-CoA => Propanoyl-CoA + Acetyl-CoA. Propanoyl-CoA + Acetyl-CoA <=> CoA + 2-Methylacetoacetyl-CoA (R00927, EC 2.3.1.16). Catalysed by acetyl-CoA acyltransferase: fadA_4 (NCTC9239_02347).
  Acetyl-CoA <=> Acetoacetyl-CoA. 2 Acetyl-CoA <=> CoA + Acetoacetyl-CoA (R00238, EC 2.3.1.16, 2.3.1.9). Catalysed by acetyl-CoA C-acetyltransferase: fadA_1 (NCTC9239_00072), phbA_1 (NCTC9239_00894), thlA_1 (NCTC9239_00895), fadA_2 (NCTC9239_02207), NCTC9239_02321, phbA_2 (NCTC9239_02322), phbA_3 (NCTC9239_02827), phbA_4 (NCTC9239_02829); acetyl-CoA acyltransferase: fadA_4.
  [Dihydrolipoyllysine-residue (2-methylpropanoyl)transferase] S-(2-methylpropanoyl)dihydrolipoyllysine => 2-Methylpropanoyl-CoA + Enzyme N6-(dihydrolipoyl)lysine. 2-Methylpropanoyl-CoA + Enzyme N6-(dihydrolipoyl)lysine <=> CoA + [Dihydrolipoyllysine-residue (2-methylpropanoyl)transferase] S-(2-methylpropanoyl)dihydrolipoyllysine (R02662, EC 2.3.1.168). Catalysed by 2-oxoisovalerate dehydrogenase E2 component (dihydrolipoyl transacylase): bkdB.
  2-Methylpropanoyl-CoA => 2-Methylprop-2-enoyl-CoA. 2-Methylpropanoyl-CoA + Acceptor <=> 2-Methylprop-2-enoyl-CoA + Reduced acceptor (R02661, EC 1.3.8.1, 1.3.8.7). Catalysed by butyryl-CoA dehydrogenase: NCTC9239_02345; acyl-CoA dehydrogenase: bbsG_2, NCTC9239_02337.
  2-Methylprop-2-enoyl-CoA => (S)-3-Hydroxyisobutyryl-CoA. 2-Methylprop-2-enoyl-CoA + H2O <=> (S)-3-Hydroxyisobutyryl-CoA (R04224, EC 4.2.1.17). Catalysed by 3-hydroxyacyl-CoA dehydrogenase / enoyl-CoA hydratase / 3-hydroxybutyryl-CoA epimerase: fadJ.
  (S)-3-Hydroxyisobutyrate <=> (S)-Methylmalonate semialdehyde. (S)-3-Hydroxyisobutyrate + NAD+ <=> (S)-Methylmalonate semialdehyde + NADH + H+ (R05066, EC 1.1.1.31). Catalysed by 3-hydroxyisobutyrate dehydrogenase: Hgd (NCTC9239_01759).
  (S)-Methylmalonate semialdehyde => Methylmalonate. (S)-Methylmalonate semialdehyde + NAD+ + H2O <=> Methylmalonate + NADH + H+ (R03869, EC 1.2.1.3). Catalysed by aldehyde dehydrogenase (NAD+): betB (NCTC9239_00955).
  3-Methylcrotonyl-CoA <=> 3-Hydroxyisovaleryl-CoA. 3-Hydroxyisovaleryl-CoA <=> 3-Methylcrotonyl-CoA + H2O (R04137, EC 4.2.1.17). Catalysed by 3-hydroxyacyl-CoA dehydrogenase / enoyl-CoA hydratase / 3-hydroxybutyryl-CoA epimerase: fadJ.
  Acetoacetate <=> Acetoacetyl-CoA. Succinyl-CoA + Acetoacetate <=> Succinate + Acetoacetyl-CoA (R00410, EC 2.8.3.5). Catalysed by 3-oxoacid CoA-transferase subunit A: scoA_1 (NCTC9239_00915), scoA_2 (NCTC9239_03018); 3-oxoacid CoA-transferase subunit B: scoB_1 (NCTC9239_00913), scoB_2 (NCTC9239_03019).
  L-Valine <=> 3-Methyl-2-oxobutanoic acid. L-Valine + 2-Oxoglutarate <=> 3-Methyl-2-oxobutanoic acid + L-Glutamate (R01214, EC 2.6.1.42). Catalysed by branched-chain amino acid aminotransferase: ilvE_1, ilvE_2.
  L-Valine <=> 3-Methyl-2-oxobutanoic acid. L-Valine + H2O + NAD+ <=> 3-Methyl-2-oxobutanoic acid + Ammonia + NADH + H+ (R01434, EC 1.4.1.9). Catalysed by leucine dehydrogenase: ldh.
  2-Methyl-3-oxopropanoate => Propanoyl-CoA. 2-Methyl-3-oxopropanoate + CoA + NAD+ <=> Propanoyl-CoA + CO2 + NADH + H+ (R00922, EC 1.2.1.27). Catalysed by malonate-semialdehyde dehydrogenase (acetylating) / methylmalonate-semialdehyde dehydrogenase: mmsA (NCTC9239_00977).
  L-Isoleucine <=> (S)-3-Methyl-2-oxopentanoic acid. L-Isoleucine + 2-Oxoglutarate <=> (S)-3-Methyl-2-oxopentanoic acid + L-Glutamate (R02199, EC 2.6.1.42). Catalysed by branched-chain amino acid aminotransferase: ilvE_1, ilvE_2.
  L-3-Aminoisobutanoate <=> (S)-Methylmalonate semialdehyde. L-Alanine + (S)-Methylmalonate semialdehyde <=> Pyruvate + L-3-Aminoisobutanoate (R04187, EC 2.6.1.18). Catalysed by beta-alanine--pyruvate transaminase: NCTC9239_00948.

This pathway is Valine, leucine and isoleucine degradation - Brevundimonas vancanneytii.
KEGG pathway bvy00280
Class: Metabolism > Amino acid metabolism

## Modules complete in this genome
  Leucine degradation, leucine => acetoacetate + acetyl-CoA (M00036)
  Propanoyl-CoA metabolism, propanoyl-CoA => succinyl-CoA (M00741)
